EMBL GEMs Thermaerobacter marianensis DSM 12885: Exchange and demand reactions
Organism: Thermaerobacter marianensis DSM 12885
121 reactions.

Boundary reactions, extracellular space, both ways: D-Glucose; H2O; 2-Dehydro-D-gluconate; H+; 2-Phosphoglycolate; L-Leucine; 3-Methylbutanoic acid; L-alanine-D-glutamate-meso-2,6-diaminoheptanedioate; 4-Aminobenzoate; 4-Hydroxybenzaldehyde; 4-Hydroxybenzoate; L-Alanine; Chloride; Acetoacetate; Acetaldehyde; N-Acetyl-D-glucosamine; Acetate; Choline; Phosphate; Riboflavin; Ammonium; Adenine; Acetamide; 2-Oxoglutarate; L-Malate; D-Alanyl-D-alanine; D-Alanine; Glycine; L-Threonine; L-Arginine; Cys-Gly; N-Acetyl-D-glucosamine(anhydrous)N-Acetylmuramic acid; Fe3+; L-Lysine; L-Aspartate; Potassium; L-Proline; Methanol; Butyrate (n-C4:0); Benzaldehyde; Calcium; Catechol; Magnesium; Mn2+; Co2+; Zinc; Succinate; Formate; Oxalate; CO2; Cytosine; Cu2+; Cu+; O2; L-Glutamate; Decanoate (n-C10:0); Dodecanoate (n-C12:0); Dihydroxyacetone; D-Serine; D-Galacturonate; Hexadecanoate (n-C16:0); Hexadecenoate (n-C16:1); Tetradecanoate (n-C14:0); Ethanolamine; Ethanol; H2; Fe2+; Fumarate; Galactitol; D-Gluconate; D-Glucuronate; Glycine betaine; Glycerol; Guanine; Hydrogen sulfide; 3-hydroxycinnamic acid; Hexanesulfonate; L-Histidine; 4-Hydroxyphenylacetate; 3-(3-hydroxy-phenyl)propionate; Hypoxanthine; Taurine; L-Isoleucine; Myo-Inositol; Two linked disacharide pentapeptide murein units (uncrosslinked, middle of chain); Two disacharide linked murein units, pentapeptide crosslinked tetrapeptide (A2pm->D-ala) (middle of chain); Two disacharide linked murein units, pentapeptide corsslinked tripeptide (A2pm->A2pm) (middle of chain); Three linked disacharide pentapeptide murein units (uncrosslinked, middle of chain); Three disacharide linked murein units (pentapeptide crosslinked tetrapeptide (A2pm->D-ala) tetrapeptide corsslinked tetrapeptide (A2pm->D-ala)) (middle of chain); Two disacharide linked murein units, tetrapeptide corsslinked tetrapeptide (A2pm->D-ala) (middle of chain); Three disacharide linked murein units (tetrapeptide crosslinked tetrapeptide (A2pm->D-ala) & tetrapeptide corsslinked tetrapeptide (A2pm->D-ala)) (middle of chain); Two linked disacharide pentapeptide and tetrapeptide murein units (uncrosslinked, middle of chain); Two linked disacharide tetrapeptide murein units (uncrosslinked, middle of chain); Two linked disacharide tetrapeptide and tripeptide murein units (uncrosslinked, middle of chain); Two linked disacharide pentapeptide and tripeptide murein units (uncrosslinked, middle of chain); L-Methionine; Molybdate; Undecaprenyl-diphospho-N-acetylmuramoyl-(N-acetylglucosamine)-L-ala-D-glu-meso-2,6-diaminopimeloyl-D-ala-D-ala; Undecaprenyl diphosphate; NMN; Nitrite; Nitrate; Octanoate (n-C8:0); Propionate (n-C3:0); L-Prolinylglycine; Putrescine; Pyridoxine; Pyruvate; Sulfate; L-Valine; Spermidine; Urea; D-Ribose; Sulfur; Thiamin; Toluene; Undecaprenyl phosphate; Uracil.

Boundary reactions, cytosol, leaves the system: Bis-molybdopterin guanine dinucleotide; Heme O; Siroheme.